Organism: Streptomyces ipomoeae 91-03. Proteins placed by automatic annotation (unreviewed entries).

Other members. Genes: lspA (STRIP9103_02267, L1L1V1)

Pathway: lipoprotein biosynthesis (signal peptide cleavage) (protein modification) in Streptomyces ipomoeae 91-03.
